# Arginine biosynthesis - Enterococcus saccharolyticus
KEGG pathway esy00220
Organism: Enterococcus saccharolyticus (Prokaryotes > Bacteria > Bacilli > Enterococcus)
Derived from the reference map by orthology, which does not show that the pathway is active here.
Only part of this genome's gene assignments is listed here.
Class: Metabolism > Amino acid metabolism

Ornithine-ammonia cycle (module M00978, partly present):
(1) Ammonia => L-Glutamine. ATP + L-Glutamate + Ammonia <=> ADP + Orthophosphate + L-Glutamine (R00253, EC 6.3.1.2). Catalysed by glutamine synthetase: glnA (ACMHDP_05825), glnA (ACMHDP_07885).
(2) L-Glutamine => Carbamoyl phosphate. 2 ATP + L-Glutamine + HCO3- + H2O <=> 2 ADP + Orthophosphate + L-Glutamate + Carbamoyl phosphate (R00575, EC 6.3.5.5). Catalysed by carbamoyl-phosphate synthase large subunit: carB (ACMHDP_02505).
(3) Carbamoyl phosphate => L-Citrulline. Carbamoyl phosphate + L-Ornithine <=> Orthophosphate + L-Citrulline (R01398, EC 2.1.3.3). Catalysed by ornithine carbamoyltransferase: argF (ACMHDP_00675).
(4) L-Citrulline => N-(L-Arginino)succinate. Reaction R01954.
(5) N-(L-Arginino)succinate => L-Arginine. N-(L-Arginino)succinate <=> Fumarate + L-Arginine (R01086, EC 4.3.2.1). Catalysed by argininosuccinate lyase: argH (ACMHDP_01040).
(6) L-Arginine => CO2 + Ammonia. Reaction R13308.

Further reactions:
* N-Acetyl-L-glutamate => N-Acetyl-L-glutamate 5-phosphate. ATP + N-Acetyl-L-glutamate <=> ADP + N-Acetyl-L-glutamate 5-phosphate (R02649, EC 2.7.2.8). Catalysed by acetylglutamate kinase: argB (ACMHDP_00670).
* N-Acetyl-L-glutamate 5-phosphate => N-Acetyl-L-glutamate 5-semialdehyde. N-Acetyl-L-glutamate 5-semialdehyde + Orthophosphate + NADP+ <=> N-Acetyl-L-glutamate 5-phosphate + NADPH + H+ (R03443, EC 1.2.1.38). Catalysed by N-acetyl-gamma-glutamyl-phosphate reductase: argC (ACMHDP_00660).
* L-Glutamate <=> Ammonia. L-Glutamate + NADP+ + H2O <=> 2-Oxoglutarate + Ammonia + NADPH + H+ (R00248, EC 1.4.1.4). Catalysed by glutamate dehydrogenase (NADP+): gdhA (ACMHDP_13595).
* L-Glutamine => Ammonia. L-Glutamine + H2O <=> L-Glutamate + Ammonia (R00256, EC 3.5.1.2, 6.3.5.5). Catalysed by carbamoyl-phosphate synthase large subunit: carB; phosphoribosylformylglycinamidine synthase subunit PurQ / glutaminase: purQ (ACMHDP_03660).

Modules complete in this genome:
* Ornithine biosynthesis, glutamate => ornithine (M00028)
